EMBL GEMs Mycobacterium saskatchewanense DSM 44616: Vitamins and Cofactor Biosynthesis
Organism: Mycobacterium saskatchewanense DSM 44616
6 reactions and 4 genes.
The model file names no subsystems; reactions are grouped by the subsystem or pathway that their identifiers have in BiGG, VMH, KEGG or MetaCyc, so a group may be only a fragment of its pathway.

- Coenzyme A + H2O → 2 H+ + Pantetheine 4'-phosphate + Adenosine 3',5'-bisphosphate in the cytosol. Acyl Carrier Protein Synthase (EC 3.6.1.-), encoded by WP_085255234.1.
- 4-Amino-5-hydroxymethyl-2-methylpyrimidine + CTP → 4-Amino-2-methyl-5-phosphomethylpyrimidine + CDP + H+ in the cytosol. Hydroxymethylpyrimidine kinase (CTP), encoded by thiD [WP_085258782_1].
- 4-Amino-5-hydroxymethyl-2-methylpyrimidine + UTP → 4-Amino-2-methyl-5-phosphomethylpyrimidine + H+ + UDP in the cytosol. Hydroxymethylpyrimidine kinase (UTP), encoded by thiD [WP_085258782_1].
- 4-Amino-5-hydroxymethyl-2-methylpyrimidine + GTP → 4-Amino-2-methyl-5-phosphomethylpyrimidine + GDP + H+ in the cytosol. Hydroxymethylpyrimidine kinase (GTP), encoded by thiD [WP_085258782_1].
- 2-C-methyl-D-erythritol 2,4-cyclodiphosphate + H+ + Ferredoxin (reduced form 4:2) → 1-hydroxy-2-methyl-2-(E)-butenyl 4-diphosphate + H2O + Ferredoxin (oxidized form 4:2) in the cytosol. 2C-methyl-D-erythritol 2,4 cyclodiphosphate dehydratase, encoded by ispG [WP_085256267_1].
- D-4'-Phosphopantothenate + CTP + L-Cysteine → N-((R)-4-Phosphopantothenoyl)-L-cysteine + CDP + H+ + Phosphate in the cytosol. Phosphopantothenate-cysteine ligase (EC 6.3.2.5), encoded by coaBC [WP_085257017_1].